A KEGG organism pathway
Organism: Caldithrix abyssi (Prokaryotes > Bacteria > Calditrichota > Caldithrix)
Derived from the reference map by orthology, which does not show that the pathway is active here.

## Reactions
- L-Selenocysteine => L-Alanine + Hydrogen selenide. L-Selenocysteine + Reduced acceptor <=> Hydrogen selenide + L-Alanine + Acceptor (R03599, EC 4.4.1.16). Catalysed by cysteine desulfurase / selenocysteine lyase: Cabys_2077.
- Hydrogen selenide => Selenophosphoric acid. ATP + Hydrogen selenide + H2O <=> AMP + Selenophosphoric acid + Orthophosphate (R03595, EC 2.7.9.3). Catalysed by selenide, water dikinase: selD (Cabys_2647).
- L-Seryl-tRNA(Sec) + Selenophosphoric acid => L-Selenocysteinyl-tRNA(Sec). L-Seryl-tRNA(Sec) + Selenophosphoric acid <=> L-Selenocysteinyl-tRNA(Sec) + Orthophosphate (R08219, EC 2.9.1.1). Catalysed by L-seryl-tRNA(Ser) seleniumtransferase: selA (Cabys_1667).
- Selenate => Adenylyl selenate. ATP + Selenate <=> Diphosphate + Adenylyl selenate (R04929, EC 2.7.7.4). Catalysed by sulfate adenylyltransferase: Cabys_3759.
- Selenohomocysteine => L-Selenomethionine. Selenohomocysteine + 5-Methyltetrahydropteroyltri-L-glutamate <=> L-Selenomethionine + Tetrahydropteroyltri-L-glutamate (R09365, EC 2.1.1.13). Catalysed by 5-methyltetrahydrofolate--homocysteine methyltransferase: Cabys_1303, Cabys_989.
- L-Selenomethionine => Methaneselenol. L-Selenomethionine + H2O <=> Methaneselenol + Ammonia + 2-Oxobutanoate (R04770, EC 4.4.1.11). Catalysed by methionine-gamma-lyase: Cabys_1339, Cabys_1806.
- L-Selenomethionine => Selenomethionyl-tRNA(Met). ATP + L-Selenomethionine + tRNA(Met) <=> AMP + Diphosphate + Selenomethionyl-tRNA(Met) (R04773, EC 6.1.1.10). Catalysed by methionyl-tRNA synthetase: metG (Cabys_809).
- Selenate => Selenite. Selenite + H2O + Ferricytochrome c <=> Selenate + Ferrocytochrome c (R07229, EC 1.97.1.9). Catalysed by putative selenate reductase: Cabys_2131.
- Selenite => Hydrogen selenide. Hydrogen selenide + 3 NADP+ + 3 H2O <=> Selenite + 3 NADPH + 5 H+ (R03596, EC 1.8.1.9). Catalysed by thioredoxin reductase (NADPH): Cabys_377.
- Methylselenic acid => Methaneselenol. 2 NADPH + 2 H+ + Methylselenic acid <=> 2 NADP+ + 2 H2O + Methaneselenol (R09372, EC 1.8.1.9). Catalysed by thioredoxin reductase (NADPH): Cabys_377.

The pathway described above: Selenocompound metabolism - Caldithrix abyssi
KEGG pathway caby00450
Class: Metabolism > Metabolism of other amino acids
